Pathway: alpha-Linolenic acid metabolism - Microbacterium wangruii
KEGG pathway mwn00592
Organism: Microbacterium wangruii (Prokaryotes > Bacteria > Actinomycetota > Microbacterium)
Genes are placed on KEGG's reference pathway by orthology. The organism may not use every step.
Only part of this genome's gene assignments is listed here.
Class: Metabolism > Lipid metabolism

Reactions:
- 3-Oxo-OPC8-CoA => OPC6-CoA. OPC6-CoA + Acetyl-CoA <=> CoA + 3-Oxo-OPC8-CoA (R07891, EC 2.3.1.16). Catalysed by acetyl-CoA acyltransferase: QNO26_13315.
- 3-Oxo-OPC6-CoA => OPC4-CoA. OPC4-CoA + Acetyl-CoA <=> CoA + 3-Oxo-OPC6-CoA (R07895, EC 2.3.1.16). Catalysed by acetyl-CoA acyltransferase: QNO26_13315.
- 3-Oxo-OPC4-CoA => (+)-7-Isojasmonic acid CoA. (+)-7-Isojasmonic acid CoA + Acetyl-CoA <=> CoA + 3-Oxo-OPC4-CoA (R07899, EC 2.3.1.16). Catalysed by acetyl-CoA acyltransferase: QNO26_13315.
